L-arginine biosynthesis in Pseudomonas putida

Class: Amino-acid biosynthesis. Proteins placed by automatic annotation (unreviewed entries).

Sub-pathway: N(2)-acetyl-L-ornithine from L-glutamate
Step 1 of 4: amino-acid N-acetyltransferase (EC 2.3.1.1). Genes: argA (KF715C_ch57110, A0A1L7NLG9)
  L-glutamate + acetyl-CoA = N-acetyl-L-glutamate + CoA + H(+) [RHEA:24292]
Step 1 of 4: amino-acid N-acetyltransferase (EC 2.3.1.1); glutamate N-acetyltransferase (EC 2.3.1.35). Genes: argJ (KF715C_ch48820, A0A1L7NJ25)
  L-glutamate + acetyl-CoA = N-acetyl-L-glutamate + CoA + H(+) [RHEA:24292]
  N(2)-acetyl-L-ornithine + L-glutamate = N-acetyl-L-glutamate + L-ornithine [RHEA:15349]
Step 2 of 4: acetylglutamate kinase (EC 2.7.2.8). Genes: argB (KF715C_ch58100, A0A0P7CXC5)
  N-acetyl-L-glutamate + ATP = N-acetyl-L-glutamyl 5-phosphate + ADP [RHEA:14629]
Step 3 of 4: N-acetyl-gamma-glutamyl-phosphate reductase (EC 1.2.1.38). Genes: argC (KF715C_ch4560, A0A1L7N6E9), argC (KF715C_ch31220, A0A1L7NE06)
  N-acetyl-L-glutamate 5-semialdehyde + phosphate + NADP(+) = N-acetyl-L-glutamyl 5-phosphate + NADPH + H(+) [RHEA:21588]
Step 4 of 4: acetylornithine transaminase (EC 2.6.1.11). Genes: argD (KF715C_ch40390, A0A1L7NGR8), argD (KF715C_ch43750, A0A1L7NHK2)
  N(2)-acetyl-L-ornithine + 2-oxoglutarate = N-acetyl-L-glutamate 5-semialdehyde + L-glutamate [RHEA:18049]

Sub-pathway: carbamoyl phosphate from bicarbonate
Step 1 of 1: carbamoyl-phosphate synthase (glutamine-hydrolyzing) (EC 6.3.5.5). Genes: carA (KF715C_ch51200, A0A1L7NJU3)
  hydrogencarbonate + L-glutamine + 2 ATP + H2O = carbamoyl phosphate + L-glutamate + 2 ADP + phosphate + 2 H(+) [RHEA:18633]
  L-glutamine + H2O = L-glutamate + NH4(+) [RHEA:15889]
Step 1 of 1: carbamoyl-phosphate synthase (glutamine-hydrolyzing) (EC 6.3.5.5); carbamoyl-phosphate synthase (ammonia) (EC 6.3.4.16). Genes: carB (KF715C_ch51190, A0A1L7NJV7)
  hydrogencarbonate + L-glutamine + 2 ATP + H2O = carbamoyl phosphate + L-glutamate + 2 ADP + phosphate + 2 H(+) [RHEA:18633]
  hydrogencarbonate + NH4(+) + 2 ATP = carbamoyl phosphate + 2 ADP + phosphate + 2 H(+) [RHEA:18029]

Sub-pathway: L-arginine from L-ornithine and carbamoyl phosphate
Step 2 of 3: argininosuccinate synthase (EC 6.3.4.5). Genes: argG (KF715C_ch47020, A0A1L7NII9)
  L-citrulline + L-aspartate + ATP = 2-(N(omega)-L-arginino)succinate + AMP + diphosphate + H(+) [RHEA:10932]
Step 3 of 3: argininosuccinate lyase (EC 4.3.2.1). Genes: argH (KF715C_ch1500, A0A161YJP4)
  2-(N(omega)-L-arginino)succinate = fumarate + L-arginine [RHEA:24020]
